AGORA2 Porphyromonas somerae DSM 23386: Lipopolysaccharide biosynthesis
Organism: Porphyromonas somerae DSM 23386
30 reactions and 9 genes.
Reactions are grouped by the subsystem they have in other AGORA2 strains.

reaction | equation | compartment | EC | gene rule | PMID
3-deoxy-manno-octulosonate-8-phosphatase | Water + 3-Deoxy-D-manno-octulosonate 8-phosphate -> 3-Deoxy-D-manno-2-octulosonate + hydrogenphosphate | cytoplasm | 3.1.3.45 | g.29662.CDS.373 | -
3-deoxy-manno-octulosonate cytidylyltransferase | CTP + 3-Deoxy-D-manno-2-octulosonate -> CMP-3-deoxy-D-manno-octulosonate + Diphosphate | cytoplasm | 2.7.7.38 | g.29662.CDS.146 | -
3-deoxy-D-manno-octulosonic acid transferase | CMP-3-deoxy-D-manno-octulosonate + KDO-lipid IV(A) <-> CMP + proton + KDO(2)-lipid IV(A) | cytoplasm | 2.4.99.13 | - | -
Endotoxin Synthesis (lauroyl transferase) | Dodecanoyl-ACP (n-C12:0ACP) + KDO(2)-lipid IV(A) -> acyl carrier protein + KDO(2)-lipid IV(A) with laurate | cytoplasm | 2.3.1.- | g.29662.CDS.81 | -
Endotoxin Synthesis (myristoyl transferase) | KDO(2)-lipid IV(A) with laurate + Myristoyl-ACP (n-C14:0ACP) -> acyl carrier protein + KDO(2)-lipid (A) | cytoplasm | 2.3.1.- | - | -
heptosyltransferase I (LPS core synthesis) | ADP-L-glycero-D-manno-heptose + KDO(2)-lipid (A) -> ADP + proton + heptosyl-kdo2-lipidA | cytoplasm | 2.4.1.- | - | -
heptosyltransferase II (LPS core synthesis) | ADP-L-glycero-D-manno-heptose + heptosyl-kdo2-lipidA -> ADP + proton + heptosyl-heptosyl-kdo2-lipidA | cytoplasm | 2.4.1.- | - | -
LPS heptose kinase I (LPS core synthesis) | ATP + heptosyl-heptosyl-kdo2-lipidA -> ADP + proton + phospho-heptosyl-heptosyl-kdo2-lipidA | cytoplasm | 2.7.1.166 | - | -
heptosyltransferase III (LPS core synthesis) | ADP-L-glycero-D-manno-heptose + phospho-heptosyl-heptosyl-kdo2-lipidA -> ADP + proton + heptosyl-phospho-heptosyl-heptosyl-kdo2-lipidA | cytoplasm | 2.4.1.- | - | -
LPS heptose kinase II (LPS core synthesis) | ATP + heptosyl-phospho-heptosyl-heptosyl-kdo2-lipidA -> ADP + proton + phospho-heptosyl-phospho-heptosyl-heptosyl-kdo2-lipidA | cytoplasm | 2.7.1.167 | - | -
3-deoxy-D-manno-octulosonic acid transferase III (LPS core biosynthesis) | CMP-3-deoxy-D-manno-octulosonate + phospho-heptosyl-phospho-heptosyl-heptosyl-kdo2-lipidA -> CMP + proton + kdo-phospho-heptosyl-phospho-heptosyl-heptosyl-kdo2-lipidA | cytoplasm | 2.4.99.12 | - | -
rhamnosyltransferase I (LPS core biosynthesis) | dTDP-L-rhamnose + kdo-phospho-heptosyl-phospho-heptosyl-heptosyl-kdo2-lipidA -> dTDP + proton + inner core oligosaccharide lipid A (E coli) | cytoplasm | 2.4.1.- | - | -
glucosyltransferase I (LPS core synthesis) | inner core oligosaccharide lipid A (E coli) + UDPglucose -> glucosyl-inner core oligosaccharide lipid A + proton + UDP | cytoplasm | 2.4.1.- | - | -
galactosyltransferase I (LPS core synthesis) | glucosyl-inner core oligosaccharide lipid A + UDPglucose -> galactosyl-glucosyl-inner core oligosaccharide lipid A + proton + UDP | cytoplasm | 2.4.1.- | - | -
glucosyltransferase II (LPS core synthesis) | galactosyl-glucosyl-inner core oligosaccharide lipid A + UDPglucose -> glucosyl-galactosyl-glucosyl-inner core oligosaccharide lipid A + proton + UDP | cytoplasm | 2.4.1.- | - | -
glucosyltransferase III (LPS core synthesis) | glucosyl-galactosyl-glucosyl-inner core oligosaccharide lipid A + UDPglucose -> glucosyl-glucosyl-galactosyl-glucosyl-inner core oligosaccharide lipid A + proton + UDP | cytoplasm | 2.4.1.- | - | -
heptosyltransferase IV (LPS core synthesis) | ADP-L-glycero-D-manno-heptose + glucosyl-glucosyl-galactosyl-glucosyl-inner core oligosaccharide lipid A -> ADP + core oligosaccharide lipid A + proton | cytoplasm | 2.4.1.56 | - | -
3-deoxy-D-manno-octulosonic acid transferase | CMP-3-deoxy-D-manno-octulosonate + 2,3,23-Tetrakis(beta-hydroxymyristoyl)-D-glucosaminyl-1,6-beta-D-glucosamine 1,4-bisphosphate -> CMP + proton + KDO-lipid IV(A) | cytoplasm | 2.4.99.12 | - | -
3-Deoxy-D-manno-octulosonate synthase | D-Arabinose + Pyruvate -> 3-Deoxy-D-manno-2-octulosonate | cytoplasm | 4.1.2.23 | - | -
sedoheptulose 7-phosphate isomerase (reversible) | Sedoheptulose 7-phosphate <-> D-Glycero-D-manno-heptose 7-phosphate | cytoplasm | 5.3.1.- | - | -
D-glycero-D-manno-heptose 7-phosphate kinase | ATP + D-Glycero-D-manno-heptose 7-phosphate -> ADP + D-Glycero-D-manno-heptose 1,7-bisphosphate + proton | cytoplasm | 2.7.1.167, 2.7.7.70 | - | -
D-glycero-D-manno-heptose 1,7-bisphosphate phosphatase | D-Glycero-D-manno-heptose 1,7-bisphosphate + Water -> D-Glycero-D-manno-heptose 1-phosphate + hydrogenphosphate | cytoplasm | 3.1.3.82, 3.1.3.83 | - | -
D-glycero-D-manno-hepose 1-phosphate adenyltransferase | ATP + D-Glycero-D-manno-heptose 1-phosphate + proton -> ADP-D-glycero-D-manno-heptose + Diphosphate | cytoplasm | 2.7.1.167, 2.7.7.70 | - | -
ADP-D-glycero-D-manno-heptose epimerase | ADP-D-glycero-D-manno-heptose -> ADP-L-glycero-D-manno-heptose | cytoplasm | 5.1.3.20 | - | -
dTDP-4-dehydrorhamnose reductase, reversible | dTDP-4-dehydro-6-deoxy-L-mannose(2-) + proton + Nicotinamide adenine dinucleotide phosphate - reduced <-> dTDP-L-rhamnose + Nicotinamide adenine dinucleotide phosphate | cytoplasm | 1.1.1.133 | g.29662.CDS.387 or g.29662.CDS.387 | -
UDP-3-O-acetylglucosamine deacetylase | Water + UDP-3-O-(3-hydroxytetradecanoyl)-N-acetylglucosamine -> Acetate + UDP-3-O-(3-hydroxytetradecanoyl)-D-glucosamine | cytoplasm | 3.5.1.108 | - | -
UDP-3-O-(3-hydroxymyristoyl)glucosamine acyltransferase | (R)-3-Hydroxytetradecanoyl-[acyl-carrier protein] + UDP-3-O-(3-hydroxytetradecanoyl)-D-glucosamine -> acyl carrier protein + proton + UDP-2,3-bis(3-hydroxytetradecanoyl)glucosamine | cytoplasm | 2.3.1.191 | g.29662.CDS.1028 | -
Lipid A disaccaride synthase | 2,3-Bis(3-hydroxytetradecanoyl)-beta-D-glucosaminyl 1-phosphate + UDP-2,3-bis(3-hydroxytetradecanoyl)glucosamine -> proton + Lipid A Disaccharide + UDP | cytoplasm | 2.4.1.182 | g.29662.CDS.1212 or g.29662.CDS.1857 | -
Tetraacyldisaccharide 4kinase | ATP + Lipid A Disaccharide -> ADP + proton + 2,3,23-Tetrakis(beta-hydroxymyristoyl)-D-glucosaminyl-1,6-beta-D-glucosamine 1,4-bisphosphate | cytoplasm | 2.7.1.130 | g.29662.CDS.904 | -
UDP-sugar hydrolase | Water + UDP-2,3-bis(3-hydroxytetradecanoyl)glucosamine -> 2 proton + 2,3-Bis(3-hydroxytetradecanoyl)-beta-D-glucosaminyl 1-phosphate + UMP | cytoplasm | 3.6.1.45 | g.29662.CDS.1333 | -